Hyaluronan biosynthesis in Rhinopithecus bieti

Class: Glycan biosynthesis. Proteins placed by automatic annotation (unreviewed entries).

Member: hyaluronan synthase (EC 2.4.1.212). Genes: ENSRBIG00000030749.1 (A0A2K6KQA2)
  [hyaluronan](n) + UDP-N-acetyl-alpha-D-glucosamine = N-acetyl-beta-D-glucosaminyl-(1->4)-[hyaluronan](n) + UDP + H(+) [RHEA:20465]
  N-acetyl-beta-D-glucosaminyl-(1->4)-[hyaluronan](n) + UDP-alpha-D-glucuronate = [hyaluronan](n+1) + UDP + H(+) [RHEA:12528]
